CTP biosynthesis via de novo pathway in Blastomyces parvus

Class: Pyrimidine metabolism. Proteins placed by automatic annotation (unreviewed entries).

Sub-pathway: CTP from UDP
Step 2 of 2: CTP synthase (glutamine hydrolyzing) (EC 6.3.4.2). Genes: GX51_04900 (A0A2B7WZD1)
  UTP + L-glutamine + ATP + H2O = CTP + L-glutamate + ADP + phosphate + 2 H(+) [RHEA:26426]
